Lipoprotein biosynthesis (diacylglyceryl transfer) in Desulfovibrio subterraneus

Class: Protein modification. Proteins placed by automatic annotation (unreviewed entries).

Member: phosphatidylglycerol--prolipoprotein diacylglyceryl transferase (EC 2.5.1.145). Genes: lgt (DSM101010T_33740, A0A7J0BMX7)
  L-cysteinyl-[prolipoprotein] + a 1,2-diacyl-sn-glycero-3-phospho-(1'-sn-glycerol) = an S-1,2-diacyl-sn-glyceryl-L-cysteinyl-[prolipoprotein] + sn-glycerol 1-phosphate + H(+) [RHEA:56712]
